Amino acid metabolism > biosynthesis > shikimate family > phenylalanine and tyrosine > arogenate dehydratase (ADT)
Cyanidioschyzon merolae, MapMan bin assignment (Mercator4 X4, Ensembl Plants 39)

Identifier: 4.1.5.2.5
Parent bin: Amino acid metabolism > biosynthesis > shikimate family > phenylalanine and tyrosine

Genes assigned to this bin (1):
- CYME_CML204C (prephenate dehydratase PDT)
